Fatty acid metabolism in Taeniopygia guttata

Class: Lipid metabolism. Proteins placed by automatic annotation (unreviewed entries).

Member: palmitoyl-CoA hydrolase (EC 3.1.2.2). Genes: ACOT11 (A0A674GDG3)
  hexadecanoyl-CoA + H2O = hexadecanoate + CoA + H(+) [RHEA:16645]
  tetradecanoyl-CoA + H2O = tetradecanoate + CoA + H(+) [RHEA:40119]
  dodecanoyl-CoA + H2O = dodecanoate + CoA + H(+) [RHEA:30135]
  butanoyl-CoA + H2O = butanoate + CoA + H(+) [RHEA:40111]
Member. Genes: ACOT12 (H0Z9D4), ACOT11 (H0ZGQ8)
  butanoyl-CoA + H2O = butanoate + CoA + H(+) [RHEA:40111]
Other members. Genes: B5FY07, PEDS1 (A0A674GTU6), ENSTGUG00000029053.1 (A0A674HI98)
